Organism: Corynebacterium lipophiloflavum DSM 44291. Proteins placed by automatic annotation (unreviewed entries).

Sub-pathway: UDP from UMP (UMPK route)
Step 1 of 1: UMP kinase (EC 2.7.4.22). Genes: pyrH (HMPREF0298_1333, C0XSB3)
  UMP + ATP = UDP + ADP [RHEA:24400]

Sub-pathway: CTP from UDP
Step 2 of 2: CTP synthase (glutamine hydrolyzing) (EC 6.3.4.2). Genes: pyrG (HMPREF0298_0135, C0XNW5)
  UTP + L-glutamine + ATP + H2O = CTP + L-glutamate + ADP + phosphate + 2 H(+) [RHEA:26426]
  UTP + NH4(+) + ATP = CTP + ADP + phosphate + 2 H(+) [RHEA:16597]
  L-glutamine + H2O = L-glutamate + NH4(+) [RHEA:15889]

Pathway: CTP biosynthesis via de novo pathway (pyrimidine metabolism) in Corynebacterium lipophiloflavum DSM 44291.
